One subsystem of AGORA2 Bacillus subtilis B 1, a genome-scale metabolic model of Bacillus subtilis B 1, version 2.01: 4 reactions and 5 genes.

1. Aminobutyraldehyde Dehydrogenase, EC 1.2.1.-, 1.2.1.19, 1.2.1.3
   4-Aminobutanal + H2O + NAD+ -> 4-Aminobutanoate + 2 H+ + NADH  (cytosol)
   Genes: Bacillus_subtilis_B_1__.RAST.CDS.3901 or Bacillus_subtilis_B_1__.RAST.CDS.1291 or Bacillus_subtilis_B_1__.RAST.CDS.215 or Bacillus_subtilis_B_1__.RAST.CDS.2841
   Rhea 19108; KEGG R02549; MetaNetX MNXR95191

2. 4-Aminobutyraldehyde:nad[c]+ oxidoreductase, EC 1.2.1.3
   4-Aminobutanal + H2O + NADP+ <-> 4-Aminobutanoate + 2 H+ + NADPH  (cytosol)
   Genes: Bacillus_subtilis_B_1__.RAST.CDS.3901 or Bacillus_subtilis_B_1__.RAST.CDS.1291 or Bacillus_subtilis_B_1__.RAST.CDS.2841 or Bacillus_subtilis_B_1__.RAST.CDS.215
   MetaNetX MNXR14923

3. Aspartate 1-Decarboxylase, EC 4.1.1.11, 4.1.1.15
   L-aspartate + H+ -> beta-alanine + CO2  (cytosol)
   Genes: Bacillus_subtilis_B_1__.RAST.CDS.3013
   Rhea 19500; KEGG R00489; MetaNetX MNXR96077

4. Beta-Aminopropion Aldehyde:NAD+ Oxidoreductase
   beta-Aminopropion aldehyde + H2O + NAD+ -> beta-alanine + 2 H+ + NADH  (cytosol)
   Genes: Bacillus_subtilis_B_1__.RAST.CDS.215 or Bacillus_subtilis_B_1__.RAST.CDS.2841 or Bacillus_subtilis_B_1__.RAST.CDS.3901 or Bacillus_subtilis_B_1__.RAST.CDS.1291
   MetaNetX MNXR95891

Subsystem: Beta-alanine metabolism